Cysteine biosynthesis in Candidatus Thiodiazotropha CDECU1

Genome GCF_963455295.1 (Gammaproteobacteria); 7 of 8 orthologous groups present.

- MET3, Sulfate adenylyltransferase small subunit (COG2046; EC 2.7.7.4): R2K28_RS14040 (WP_316365296.1, 394 aa)
  sulfate + ATP + H(+) = adenosine 5'-phosphosulfate + diphosphate
- CysC, Adenylylsulfate kinase (COG0529; EC 2.7.1.25): R2K28_RS00090 (WP_316367399.1, 202 aa), R2K28_RS02380 (WP_316367825.1, 208 aa), R2K28_RS13675 (WP_316365173.1, 202 aa)
  adenosine 5'-phosphosulfate + ATP = 3'-phosphoadenylyl sulfate + ADP + H(+)
- CysH, Phosphoadenylyl sulfate (PAPS) reductase (COG0175; EC 1.8.4.8): R2K28_RS02375 (WP_316367824.1, 240 aa)
  [thioredoxin]-disulfide + sulfite + adenosine 3',5'-bisphosphate + 2 H(+) = [thioredoxin]-dithiol + 3'-phosphoadenylyl sulfate
- CysJ, Sulfite reductase alpha subunit (flavoprotein) (COG0369; EC 1.8.1.2): R2K28_RS02365 (WP_316367822.1, 594 aa)
  hydrogen sulfide + 3 NADP(+) + 3 H2O = sulfite + 3 NADPH + 4 H(+)
- CysI, Sulfite reductase beta subunit (hemoprotein) (COG0155; EC 1.8.1.2): R2K28_RS02370 (WP_316367823.1, 562 aa)
  hydrogen sulfide + 3 NADP(+) + 3 H2O = sulfite + 3 NADPH + 4 H(+)
- CysE, Serine acetyltransferase (COG1045; EC 2.3.1.30): R2K28_RS05410 (WP_316368348.1, 292 aa), R2K28_RS07365 (WP_316368821.1, 264 aa), R2K28_RS13625 (WP_316365152.1, 155 aa)
  L-serine + acetyl-CoA = O-acetyl-L-serine + CoA
- CysK, Cysteine synthase (COG0031; EC 2.5.1.47): R2K28_RS10750 (WP_316364318.1, 297 aa)
  O-acetyl-L-serine + hydrogen sulfide = L-cysteine + acetate
Not found in this genome: CysN (COG2895)
